Pinene, camphor and geraniol degradation - Corynebacterium camporealensis
KEGG pathway ccj00907
Organism: Corynebacterium camporealensis (Prokaryotes > Bacteria > Actinomycetota > Corynebacterium)
Derived from the reference map by orthology, which does not show that the pathway is active here.
Class: Metabolism > Metabolism of terpenoids and polyketides

## Reactions
- (2E)-5-Methylhexa-2,4-dienoyl-CoA => 3-Hydroxy-5-methylhex-4-enoyl-CoA. (2E)-5-Methylhexa-2,4-dienoyl-CoA + H2O <=> 3-Hydroxy-5-methylhex-4-enoyl-CoA (R08093, EC 4.2.1.17). Catalysed by enoyl-CoA hydratase: echA8 (UL81_04015).
- 3-Hydroxy-5-methylhex-4-enoyl-CoA => 5-Methyl-3-oxo-4-hexenoyl-CoA. 3-Hydroxy-5-methylhex-4-enoyl-CoA + NAD+ <=> 5-Methyl-3-oxo-4-hexenoyl-CoA + NADH + H+ (R08094, EC 1.1.1.35). Catalysed by 3-hydroxyacyl-CoA dehydrogenase: fadB4 (UL81_10630), fadB2 (UL81_10975).
- cis-2-Methyl-5-isopropylhexa-2,5-dienoyl-CoA => 3-Hydroxy-2,6-dimethyl-5-methylene-heptanoyl-CoA. cis-2-Methyl-5-isopropylhexa-2,5-dienoyl-CoA + H2O <=> 3-Hydroxy-2,6-dimethyl-5-methylene-heptanoyl-CoA (R06411, EC 4.2.1.17). Catalysed by enoyl-CoA hydratase: echA8.
- trans-2-Methyl-5-isopropylhexa-2,5-dienoyl-CoA => 3-Hydroxy-2,6-dimethyl-5-methylene-heptanoyl-CoA. trans-2-Methyl-5-isopropylhexa-2,5-dienoyl-CoA + H2O <=> 3-Hydroxy-2,6-dimethyl-5-methylene-heptanoyl-CoA (R06412, EC 4.2.1.17). Catalysed by enoyl-CoA hydratase: echA8.
